485880.11 (emmamglass/ProbioticsAndWomensHealth): Benzoate degradation
Organism: Pseudomonas kurunegalensis
23 reactions and 45 genes.
The model file names no subsystems; reactions are grouped by the subsystem or pathway that their identifiers have in BiGG, VMH, KEGG or MetaCyc, so a group may be only a fragment of its pathway.
The model names genes by KEGG entries, such as cbw:RR42_s3042. These are probably homologs, not this organism's own genes.

- 3-Hydroxypimelyl-CoA + NAD <-> 3-Ketopimelyl-CoA + NADH + H+ in the cytosol. 3-hydroxypimeloyl-CoA:NAD+ oxidoreductase (EC 1.1.1.259), encoded by cbw:RR42_s3042 or ppb:PPUBIRD1_3518.
- CoA + 3-Ketopimelyl-CoA <-> Acetyl-CoA + Glutaryl-CoA in the cytosol. dicarboxylate 3oxoacyl-coa thiolase (c7:0) (EC 2.3.1.-), encoded by ppt:PPS_1700 or ppun:PP4_26050.
- NADPH + O2 + H+ + 4-Hydroxybenzoate -> Protocatechuate + H2O + NADP in the cytosol. 4-Hydroxybenzoate,Nadph:Oxygen Oxidoreductase (3-Hydroxylating) (EC 1.14.13.2, 1.14.13.33), encoded by ppun:PP4_22950.
- O2 + Protocatechuate -> 3-Carboxy-cis,cis-muconate + 2 H+ in the cytosol. Protocatechuate:oxygen 3,4-oxidoreductase (decyclizing) (EC 1.13.11.3), encoded by ppx:T1E_0830 or ppg:PputGB1_4650.
- 4-Carboxymuconolactone + H+ -> CO2 + 3-oxoadipate-enol-lactone in the cytosol. 4-Carboxymuconolactone carboxy-lyase (EC 4.1.1.44), encoded by mter:4434518_03525 or ppg:PputGB1_0934 or rhy:RD110_24780 or rav:AAT18_24240 or csha:EG350_07105 or ppu:PP_3648 or hyn:F9K07_05180 or ppu:PP_1381 or amq:AMETH_1373.
- 3-oxoadipate-enol-lactone + H2O <-> 3-Oxoadipate + H+ in the cytosol. 4-Carboxymethylbut-3-en-4-olide enol-lactonohydrolase (EC 3.1.1.24), encoded by ppg:PputGB1_4434 or rav:AAT18_24240 or palc:A0T30_01720 or dmr:Deima_1216 or ppun:PP4_12810 or mci:Mesci_6252 or sulz:C1J03_17820 or fli:Fleli_2156 or shy:SHJG_5284 or mhi:Mhar_0725.
- Succinyl-CoA + 3-Oxoadipate <-> Succinate + 3-Oxoadipyl-CoA in the cytosol. Succinyl-CoA:3-oxoadipate CoA-transferase (EC 2.8.3.6), encoded by pput:L483_21830 or ppu:PP_3952.
- NADPH + H+ + Acetoacetyl-CoA <-> NADP + (S)-3-Hydroxybutyryl-CoA in the cytosol. (S)-3-Hydroxybutanoyl-CoA:NADP+ oxidoreductase (EC 1.1.1.157), encoded by pput:L483_19650 or ppun:PP4_26070.
- NADH + O2 + H+ + Benzoate -> cis-1,2-dihydroxybenzoate + NAD in the cytosol. benzoate 1,2-dioxygenase (EC 1.14.12.10), encoded by ppu:PP_3161 or hoh:Hoch_5279 or ppt:PPS_2763 or ppf:Pput_2553.
- cis-1,2-dihydroxybenzoate + NAD -> NADH + CO2 + Catechol in the cytosol. (1R,6S)-1,6-Dihydroxycyclohexa-2,4-Diene-1-Carboxylate:Nad+ Oxidoreductase (Decarboxylating) (EC 1.3.1.25), encoded by pput:L483_17645.
- O2 + Catechol -> cis,cis-Muconate + 2 H+ in the cytosol. Catechol:oxygen 1,2-oxidoreductase(decyclizing) (EC 1.13.11.1), encoded by pput:L483_19275.
- cis,cis-Muconate + H+ <-> (+)-Muconolactone in the cytosol. 2,5-Dihydro-5-oxofuran-2-acetate lyase (decyclizing) (EC 5.5.1.1), encoded by ppg:PputGB1_2204.
- (+)-Muconolactone -> 3-oxoadipate-enol-lactone in the cytosol. (S)-5-oxo-2,5-dihydrofuran-2-acetate delta3-delat2-isomerase (EC 5.3.3.4), encoded by ppt:PPS_3180.
- O2 + Catechol -> 2-Hydroxymuconic semialdehyde + H+ in the cytosol. Catechol:oxygen 2,3-oxidoreductase(decyclizing) (EC 1.13.11.2), encoded by shv:AAT16_09320.
- NADPH + O2 + H+ + Benzoate -> NADP + cis-1,2-dihydroxybenzoate in the cytosol. rxn03898 (EC 1.14.12.10), encoded by ppu:PP_3161 or hoh:Hoch_5279 or ppt:PPS_2763 or ppf:Pput_2553.
- Hexahydrobenzoic acid + ATP + CoA -> Cyclohexane-1-carboxyl-CoA + PPi + AMP + H+ in the cytosol. rxn03896 (EC 6.2.1.-), encoded by mon:G8E03_12895.
- H2O + 2-Pyrone-4,6-dicarboxylate <-> 4-Carboxy-2-hydroxyhexa-2,4-dienedioate + H+ in the cytosol. 2-Pyrone-4,6-dicarboxylate lactonohydrolase (EC 3.1.1.57), encoded by brk:CWS35_19305 or bpar:BN117_2264.
- 4-Carboxymuconolactone -> H+ + 3-Carboxy-cis,cis-muconate in the cytosol. 2-Carboxy-2,5-dihydro-5-oxofuran-2-acetate lyase (decyclizing) (EC 5.5.1.2), encoded by pput:L483_26565.
- 2-Hydroxycyclohexane-1-carboxyl-CoA + NAD -> 2-Oxocyclohexane-1-carbonyl-CoA + NADH + H+ in the cytosol. rxn03864 (EC 1.1.1.-), encoded by msd:MYSTI_04826.
- Parapyruvate <-> 2 Pyruvate in the cytosol. 4-Hydroxy-4-Methyl-2-Oxoglutarate Pyruvate-Lyase (Pyruvate-Forming) (EC 4.1.3.17), encoded by nml:Namu_3330.
- 4-Carboxy-4-hydroxy-2-oxoadipate <-> Pyruvate + Oxaloacetate in the cytosol. 4-Carboxy-4-Hydroxy-2-Oxoadipate Oxaloacetate-Lyase (Pyruvate-Forming) (EC 4.1.3.17), encoded by nml:Namu_3330.
- 3-Sulfocatechol + H2O + O2 -> 2 H+ + Sulfite + 2-Hydroxymuconate in the cytosol. 2,3-dihydroxybenzenesulfonate 2,3-dioxygenase (EC 1.13.11.2), encoded by shv:AAT16_09320.
- 2-Hydroxymuconate <-> 4-Oxalocrotonate in the cytosol. 4-oxalocrotonate tautomerase (EC 5.3.2.-, 5.3.2.6), encoded by ppw:PputW619_2365.

Genes: ppg:PputGB1_4434, rav:AAT18_24240, palc:A0T30_01720, dmr:Deima_1216, ppun:PP4_12810, mci:Mesci_6252, sulz:C1J03_17820, fli:Fleli_2156, shy:SHJG_5284, mhi:Mhar_0725, cbw:RR42_s3042, ppb:PPUBIRD1_3518, ppun:PP4_22950, mter:4434518_03525, ppg:PputGB1_0934, rhy:RD110_24780, csha:EG350_07105, ppu:PP_3648, hyn:F9K07_05180, ppu:PP_1381, amq:AMETH_1373, pput:L483_19650, ppun:PP4_26070, ppu:PP_3161, hoh:Hoch_5279, ppt:PPS_2763, ppf:Pput_2553, ppx:T1E_0830, ppg:PputGB1_4650, mon:G8E03_12895, ppt:PPS_1700, ppun:PP4_26050, brk:CWS35_19305, bpar:BN117_2264, ppg:PputGB1_2204, pput:L483_26565, pput:L483_19275, msd:MYSTI_04826, nml:Namu_3330, pput:L483_17645, pput:L483_21830, ppu:PP_3952, ppw:PputW619_2365, shv:AAT16_09320, ppt:PPS_3180